MapMan bin: Vesicle trafficking > retrograde trafficking > Retromer-mediated protein recycling > BLOC-1 regulatory complex > component BLOS1
Species: Cucumis sativus
Database: MapMan bin assignment (MapMan store resource 536)
Identifier: 22.2.4.3.1
Parent bin: Vesicle trafficking > retrograde trafficking > Retromer-mediated protein recycling > BLOC-1 regulatory complex

Genes assigned to this bin (1):
- csav3_6g019000
